AGORA2 Sulfolobus solfataricus P2: Tyrosine metabolism
Organism: Sulfolobus solfataricus P2
10 reactions and 18 genes.

reaction | equation | compartment | EC | gene rule | PMID
34DHOXPEGOX: 3, 4-Dihydroxyphenylethyleneglycol:NAD+ Oxidoreductase | 3,4-Dihydroxymandelaldehyde + H+ + NADH <-> 3,4-Dihydroxyphenylethyleneglycol + NAD+ | cytosol | 1.1.1.1 | g.637.peg.1477 or g.637.peg.1415 or g.637.peg.1257 or g.637.peg.1264 or g.637.peg.1863 or g.637.peg.2408 or g.637.peg.116 | -
3HPHACOX: 3-Hydroxyphenylacetate,NADH:oxygen oxidoreductase (3-hydroxylating) | 3-Hydroxyphenylacetate + H+ + NADH + O2 -> (3,4-dihydroxyphenyl)acetate + H2O + NAD+ | cytosol | 1.14.13.3 | g.637.peg.1845 or g.637.peg.1971 or g.637.peg.187 | -
4HP34DHPD: 4-hydroxyphenylacetate,nadh[c]:oxygen oxidoreductase (3-hydroxylating) | 4-hydroxyphenylacetate + H+ + NADH + O2 -> (3,4-dihydroxyphenyl)acetate + H2O + NAD+ | cytosol | 1.14.13.3 | g.637.peg.1845 or g.637.peg.1971 or g.637.peg.187 | -
HGNTOR: Homogentisate:Oxygen 1, 2-Oxidoreductase (Decyclizing) | homogentisate + O2 -> 4-maleylacetoacetate + H+ | cytosol | 1.13.11.5 | g.637.peg.101 | -
L_AROND: Arogenate dehydrogenase (NAD+) | L-Arogenate + NAD+ <-> CO2 + NADH + L-tyrosine | cytosol | 1.3.1.43 | 273057.1.273_10_24.peg | -
TYRTA: Tyrosine Transaminase | 2-Oxoglutarate + L-tyrosine <-> 3-(4-hydroxyphenyl)pyruvate + L-glutamate | cytosol | 2.6.1.1, 2.6.1.5, 2.6.1.57, 2.6.1.9 | 273057.1.1058_21.peg or 273057.1.537_20.peg or 273057.1.811_21.peg | -
PPND: prephenate dehydrogenase | NAD+ + Prephenate -> 3-(4-hydroxyphenyl)pyruvate + CO2 + NADH | cytosol | 1.3.1.12 | 273057.1.273_10_24.peg | -
PPND2: PrephenateNADP+ oxidoreductase(decarboxylating) | NADP+ + Prephenate -> 3-(4-hydroxyphenyl)pyruvate + CO2 + NADPH | cytosol | 1.3.1.13 | g.637.peg.1332 | -
RE2124C: Catechol O-Methyltransferase | S-Adenosyl-L-methionine + Tyramine -> N-methyltyraminium + S-Adenosyl-L-homocysteine + H+ | cytosol | 2.1.1.6 | g.637.peg.1964 | -
TYROXDAc: Tyramine:Oxygen Oxidoreductase (Deaminating) (Flavin-Containing) (Cytosol) | H2O + O2 + Tyramine -> (4-hydroxyphenyl)acetaldehyde + Hydrogen peroxide + Ammonium | cytosol | 1.4.3.21, 1.4.3.4, 1.4.9.2, 1.4.99.4 | g.637.peg.634 | -

Genes: g.637.peg.1477, g.637.peg.1415, g.637.peg.1257, g.637.peg.1264, g.637.peg.1863, g.637.peg.2408, g.637.peg.116, g.637.peg.1845, g.637.peg.1971, g.637.peg.187, g.637.peg.101, 273057.1.273_10_24.peg, g.637.peg.1332, g.637.peg.1964, g.637.peg.634, 273057.1.1058_21.peg, 273057.1.537_20.peg, 273057.1.811_21.peg